A KEGG organism pathway
Organism: Levilactobacillus suantsaii (Prokaryotes > Bacteria > Bacilli > Levilactobacillus)
The steps and any description are KEGG's general ones. This genome's genes are matched to them by orthology.
Only part of this genome's gene assignments is listed here.

## Reactions
L-Glutamate + L-Cysteine => gamma-L-Glutamyl-L-cysteine. ATP + L-Glutamate + L-Cysteine <=> ADP + Orthophosphate + gamma-L-Glutamyl-L-cysteine (R00894, EC 6.3.2.2). Catalysed by glutamate---cysteine ligase: H3M12_07195.
Urocanate => Dihydrourocanate. Dihydrourocanate + Acceptor <=> Urocanate + Reduced acceptor (R10330, EC 1.3.99.33). Catalysed by urocanate reductase: H3M12_06600.

Name of this pathway: Histidine metabolism - Levilactobacillus suantsaii
KEGG pathway lsua00340
Class: Metabolism > Amino acid metabolism
